Taurine and hypotaurine metabolism - Hahella chejuensis
KEGG pathway hch00430
Organism: Hahella chejuensis (Prokaryotes > Bacteria > other Gammaproteobacteria > Hahella)
Projected from a reference pathway through KEGG orthologs, so not all of it need apply to this organism.
Class: Metabolism > Metabolism of other amino acids

Phosphate acetyltransferase-acetate kinase pathway, acetyl-CoA => acetate (module M00579, complete in this genome):
Step 1: Acetyl-CoA <=> Acetyl phosphate. Acetyl-CoA + Orthophosphate <=> CoA + Acetyl phosphate (R00230, EC 2.3.1.8). Catalysed by phosphate acetyltransferase: pta (HCH_04451).
Step 2: Acetyl phosphate <=> Acetate. ATP + Acetate <=> ADP + Acetyl phosphate (R00315, EC 2.7.2.1). Catalysed by acetate kinase: ackA (HCH_04450).

Further reactions:
- L-Cysteate => Taurine. L-Cysteate <=> Taurine + CO2 (R01682, EC 4.1.1.15). Catalysed by glutamate decarboxylase: HCH_00996.
- L-Glutamate => 2-Oxoglutarate. L-Glutamate + NAD+ + H2O <=> 2-Oxoglutarate + Ammonia + NADH + H+ (R00243, EC 1.4.1.2). Catalysed by glutamate dehydrogenase: HCH_04777.
- Taurine => 5-L-Glutamyl-taurine. (5-L-Glutamyl)-peptide + Taurine <=> Peptide + 5-L-Glutamyl-taurine (R01687, EC 2.3.2.2). Catalysed by gamma-glutamyltranspeptidase / glutathione hydrolase: ggt (HCH_06798).
- L-Alanine <=> Pyruvate. L-Alanine + NAD+ + H2O <=> Pyruvate + Ammonia + NADH + H+ (R00396, EC 1.4.1.1). Catalysed by alanine dehydrogenase: ald (HCH_00974).
- 3-Sulfino-L-alanine => Hypotaurine. 3-Sulfino-L-alanine <=> Hypotaurine + CO2 (R02466, EC 4.1.1.15). Catalysed by glutamate decarboxylase: HCH_00996.

Compounds on the reference map, across all species:
Pyruvate; Acetyl-CoA; L-Glutamate; 2-Oxoglutarate; Acetate; L-Alanine; Acetaldehyde; Sulfite; L-Cysteine; Acetyl phosphate; Taurine; L-Cysteate; Hypotaurine; Sulfoacetaldehyde; 3-Sulfino-L-alanine; Cysteamine; Taurocyamine; N-Phosphotaurocyamine; Taurocholate; 2-Hydroxyethanesulfonate; 5-L-Glutamyl-taurine; Aminoacetaldehyde; Sulfoacetate; Sulfoacetyl-CoA

Modules complete in this genome:
- Phosphate acetyltransferase-acetate kinase pathway, acetyl-CoA => acetate (M00579)

Related pathways:
- Cysteine and methionine metabolism; Cyanoamino acid metabolism; Glutathione metabolism; Pyruvate metabolism; Sulfur metabolism
